A KEGG organism pathway
Organism: Nocardia yamanashiensis (Prokaryotes > Bacteria > Actinomycetota > Nocardia)
The steps and any description are KEGG's general ones. This genome's genes are matched to them by orthology.

Genes:
rpsA (LTV02_35395): 30S ribosomal protein S1 [K02945]
rpsB (LTV02_01580): 30S ribosomal protein S2 [K02967]
rpsC (LTV02_27370): 30S ribosomal protein S3 [K02982]
rpsD (LTV02_26720): 30S ribosomal protein S4 [K02986]
rpsE (LTV02_27115): 30S ribosomal protein S5 [K02988]
rpsF (LTV02_32205): 30S ribosomal protein S6 [K02990]
rpsG (LTV02_23985): 30S ribosomal protein S7 [K02992]
rpsH (LTV02_27130): 30S ribosomal protein S8 [K02994]
rpsI (LTV02_26560): 30S ribosomal protein S9 [K02996]
rpsJ (LTV02_27405): 30S ribosomal protein S10 [K02946]
rpsK (LTV02_26725): 30S ribosomal protein S11 [K02948]
rpsL (LTV02_23990): 30S ribosomal protein S12 [K02950]
rpsM (LTV02_26730): 30S ribosomal protein S13 [K02952]
rpsN (LTV02_23280): 30S ribosomal protein S14 [K02954]
LTV02_27185: type Z 30S ribosomal protein S14 [K02954]
rpsO (LTV02_02240): 30S ribosomal protein S15 [K02956]
rpsP (LTV02_01460): 30S ribosomal protein S16 [K02959]
rpsQ (LTV02_27355): 30S ribosomal protein S17 [K02961]
rpsR (LTV02_23285): 30S ribosomal protein S18 [K02963]
rpsR (LTV02_32195): 30S ribosomal protein S18 [K02963]
rpsS (LTV02_27380): 30S ribosomal protein S19 [K02965]
rpsT (LTV02_38865): 30S ribosomal protein S20 [K02968]
rplA (LTV02_24285): 50S ribosomal protein L1 [K02863]
rplB (LTV02_27385): 50S ribosomal protein L2 [K02886]
rplC (LTV02_27400): 50S ribosomal protein L3 [K02906]
rplD (LTV02_27395): 50S ribosomal protein L4 [K02926]
rplE (LTV02_27190): 50S ribosomal protein L5 [K02931]
rplF (LTV02_27125): 50S ribosomal protein L6 [K02933]
rplL (LTV02_37035): 50S ribosomal protein L7/L12 [K02935]
rplL (LTV02_24265): 50S ribosomal protein L7/L12 [K02935]
rplI (LTV02_32190): 50S ribosomal protein L9 [K02939]
rplJ (LTV02_24270): 50S ribosomal protein L10 [K02864]
rplK (LTV02_24290): 50S ribosomal protein L11 [K02867]
rplM (LTV02_26565): 50S ribosomal protein L13 [K02871]
rplN (LTV02_27200): 50S ribosomal protein L14 [K02874]
rplO (LTV02_27105): 50S ribosomal protein L15 [K02876]
rplP (LTV02_27365): 50S ribosomal protein L16 [K02878]
rplQ (LTV02_26710): 50S ribosomal protein L17 [K02879]
rplR (LTV02_27120): 50S ribosomal protein L18 [K02881]
rplS (LTV02_01510): 50S ribosomal protein L19 [K02884]
rplT (LTV02_35565): 50S ribosomal protein L20 [K02887]
rplU (LTV02_38395): 50S ribosomal protein L21 [K02888]
rplV (LTV02_27375): 50S ribosomal protein L22 [K02890]
rplW (LTV02_27390): 50S ribosomal protein L23 [K02892]
rplX (LTV02_27195): 50S ribosomal protein L24 [K02895]
LTV02_22570: 50S ribosomal protein L25/general stress protein Ctc [K02897]
rpmA (LTV02_38400): 50S ribosomal protein L27 [K02899]
rpmB (LTV02_01030): 50S ribosomal protein L28 [K02902]
rpmB (LTV02_23270): 50S ribosomal protein L28 [K02902]
rpmC (LTV02_27360): 50S ribosomal protein L29 [K02904]
rpmD (LTV02_27110): 50S ribosomal protein L30 [K02907]
LTV02_23260: type B 50S ribosomal protein L31 [K02909]
rpmE (LTV02_25395): 50S ribosomal protein L31 [K02909]
rpmF (LTV02_01145): 50S ribosomal protein L32 [K02911]
rpmF (LTV02_23255): 50S ribosomal protein L32 [K02911]
rpmG (LTV02_23275): 50S ribosomal protein L33 [K02913]
rpmG (LTV02_24315): 50S ribosomal protein L33 [K02913]
rpmH (LTV02_31520): 50S ribosomal protein L34 [K02914]
rpmI (LTV02_35560): 50S ribosomal protein L35 [K02916]
rpmJ (LTV02_26735): 50S ribosomal protein L36 [K02919]
LTV02_25285: 16S ribosomal RNA [K01977]
LTV02_17345: 16S ribosomal RNA [K01977]
LTV02_36060: 16S ribosomal RNA [K01977]
LTV02_33815: 16S ribosomal RNA [K01977]
LTV02_36065: 23S ribosomal RNA [K01980]
LTV02_33820: 23S ribosomal RNA [K01980]
LTV02_17340: 23S ribosomal RNA [K01980]
LTV02_25280: 23S ribosomal RNA [K01980]
rrf (LTV02_17335): 5S ribosomal RNA [K01985]
rrf (LTV02_33825): 5S ribosomal RNA [K01985]
rrf (LTV02_36070): 5S ribosomal RNA [K01985]
rrf (LTV02_25275): 5S ribosomal RNA [K01985]

The pathway described above: Ribosome - Nocardia yamanashiensis
KEGG pathway nya03010
Class: Genetic Information Processing > Translation
